Organism: Bartonella rochalimae ATCC BAA-1498. Proteins placed by automatic annotation (unreviewed entries).

Sub-pathway: L-isoleucine from 2-oxobutanoate
Step 2 of 4: ketol-acid reductoisomerase (NADP(+)) (EC 1.1.1.86); ketol-acid reductoisomerase [NAD(P)(+)] (EC 1.1.1.383). Genes: ilvC (O99_01238, E6YML0)
  (2R)-2,3-dihydroxy-3-methylbutanoate + NADP(+) = (2S)-2-acetolactate + NADPH + H(+) [RHEA:22068]
  (2R,3R)-2,3-dihydroxy-3-methylpentanoate + NADP(+) = (S)-2-ethyl-2-hydroxy-3-oxobutanoate + NADPH + H(+) [RHEA:13493]

Pathway: L-isoleucine biosynthesis (amino-acid biosynthesis) in Bartonella rochalimae ATCC BAA-1498.
